Pathway: Longevity regulating pathway - multiple species - Cololabis saira (Pacific saury)
KEGG pathway csai04213
Organism: Cololabis saira (Pacific saury) (Eukaryotes > Animals > Fishes > other Teleostei)
Genes are placed on KEGG's reference pathway by orthology. The organism may not use every step.
Class: Organismal Systems > Aging

## Interactions and regulation (reference wiring, genes placed by orthology)
ins/133447659 [INS]/133460155 [INS] activates insrb/133452418 [INSR].
insrb/133452418 [INSR] activates irs4b group (irs4b, irs2b, si:ch73-335l21.1, si:ch211-284e13.4, 133425068 [IRS2]).
irs4b group activates pik3cb group (pik3cb, pik3cd, pik3r2, pik3r1, pik3r3b, zgc:158659, 133453039 [PIK3CA_B_D], 133458579 [PIK3CA_B_D], 133451344 [PIK3R1_2_3], 133453078 [PIK3R1_2_3], 133458551 [PIK3R1_2_3]).
pik3cb group activates Phosphatidylinositol-3,4,5-trisphosphate.
Phosphatidylinositol-3,4,5-trisphosphate activates akt2 group (akt2, akt3b, akt1, akt3a, 133459420 [AKT], 133460147 [AKT]).
akt2 group activates adcy1a group (adcy1a, adcy2a, adcy2b, adcy5, adcy7, adcy8, adcy9a, 133424414 [ADCY3], 133440842 [ADCY3], 133464410 [ADCY3], 133456804 [ADCY6], si:dkey-206f10.1, 133421617 [ADCY9]).
akt2 group inhibits foxo1a group (foxo1a, foxo3b, foxo6b, foxo3a, 133459691 [FOXO1]) by phosphorylation.
akt2 group activates mtor/rptor/akt1s1 by phosphorylation.
akt2 group indirectly activates prkaa1 group (prkaa1, prkaa2, prkab1b, prkab2, prkab1a, prkag3a, prkag3b, 133450913 [PRKAB], 133423738 [PRKAG], 133448754 [PRKAG], 133452735 [PRKAG]).
adcy1a group activates 3',5'-Cyclic AMP.
3',5'-Cyclic AMP activates prkacaa group (prkacaa, prkacbb, prkacba, 133443811 [PKA]).
prkacaa group inhibits foxo1a group by phosphorylation.
foxo1a group induces expression of sod2, cat and atg5.
prkaa1 group inhibits mtor/rptor/akt1s1.
mtor/rptor/akt1s1 activates rps6kb1b/rps6kb1a/133449252 [RPS6KB] by phosphorylation.
igf1/igf3 activates igf1ra/133464921 [IGF1R].
igf1ra/133464921 [IGF1R] activates hrasa/kras/zgc:55558.
hrasa/kras/zgc:55558 activates pik3cb group.
ins group (ins, igf1, igf3, 133447659 [INS], 133460155 [INS]) activates igf1ra/133464921 [IGF1R].
igf1ra/133464921 [IGF1R] activates si:ch73-335l21.1/si:ch211-284e13.4 and pik3cb group.
si:ch73-335l21.1/si:ch211-284e13.4 activates pik3cb group.
akt2 group inhibits foxo3b/foxo6b/foxo3a by phosphorylation.
akt2 group activates mtor/rptor by phosphorylation.
foxo3b/foxo6b/foxo3a induces expression of sod2/sod1 and hsc70 group (hsc70, hspa8b, hspa1b, hspa8, hspb6, 133421771 [HSPA1_6_8], 133460285 [CRYAB]).
mtor/rptor activates rps6kb1b/rps6kb1a/133449252 [RPS6KB] by phosphorylation.
mtor/rptor inhibits eif4ebp2.
eif4ebp2 induces expression of sod2/sod1 and hsc70 group.
sirt1 activates foxo1a group.
prkaa1 group inhibits mtor/rptor.
133461891 [HDAC1_2] indirectly inhibits sirt1.
insrb/133452418 [INSR] activates si:ch73-335l21.1/si:ch211-284e13.4 and pik3cd group (pik3cb, pik3cd, zgc:158659, 133453039 [PIK3CA_B_D], 133458579 [PIK3CA_B_D]).
si:ch73-335l21.1/si:ch211-284e13.4 activates pik3cd group.
pik3cd group activates Phosphatidylinositol-3,4,5-trisphosphate.
rps6kb1b/rps6kb1a/133449252 [RPS6KB] inhibits foxa2.
foxa2 induces expression of sod2 and cat.
foxo3b/foxo6b/foxo3a induces expression of sod2 and cat.
sirt1 activates foxo3b/foxo6b/foxo3a.

## Genes
zgc:158659 (133420181): phosphatidylinositol 4,5-bisphosphate 3-kinase catalytic subunit alpha isoform [K00922; EC 2.7.1.153]
pik3cb (133441578): phosphatidylinositol 4,5-bisphosphate 3-kinase catalytic subunit beta isoform [K00922; EC 2.7.1.153]
133453039: phosphatidylinositol 4,5-bisphosphate 3-kinase catalytic subunit alpha isoform [K00922; EC 2.7.1.153]
pik3cd (133457284): phosphatidylinositol 4,5-bisphosphate 3-kinase catalytic subunit delta isoform [K00922; EC 2.7.1.153]
133458579: phosphatidylinositol 4,5-bisphosphate 3-kinase catalytic subunit alpha isoform-like [K00922; EC 2.7.1.153]
133451344: phosphatidylinositol 3-kinase regulatory subunit alpha-like [K02649]
pik3r2 (133452923): phosphatidylinositol 3-kinase regulatory subunit beta [K02649]
133453078: phosphatidylinositol 3-kinase regulatory subunit gamma-like isoform X1 [K02649]
pik3r1 (133455087): phosphatidylinositol 3-kinase regulatory subunit alpha [K02649]
pik3r3b (133457924): phosphoinositide-3-kinase, regulatory subunit 3b (gamma) [K02649]
133458551: phosphatidylinositol 3-kinase regulatory subunit gamma-like isoform X1 [K02649]
hrasa (133444043): HRas proto-oncogene, GTPase a [K02833]
133421771: heat shock 70 kDa protein 1-like [K03283]
hsc70 (133428496): heat shock cognate 70 kDa protein [K03283]
hspa8b (133441846): heat shock protein family A (Hsp70) member 8b [K03283]
hspa1b (133457250): heat shock 70 kDa protein-like [K03283]
hspa8 (133459883): heat shock cognate 71 kDa protein [K03283]
clpb (133441670): ATP-dependent Clp protease ATP-binding subunit ClpB [K03695]
cat (133443693): catalase [K03781; EC 1.11.1.6]
prkacaa (133422677): protein kinase, cAMP-dependent, catalytic, alpha, genome duplicate a isoform X1 [K04345; EC 2.7.11.11]
133443811: cAMP-dependent protein kinase catalytic subunit alpha [K04345; EC 2.7.11.11]
prkacbb (133452802): protein kinase, cAMP-dependent, catalytic, beta b isoform X1 [K04345; EC 2.7.11.11]
prkacba (133458484): protein kinase, cAMP-dependent, catalytic, beta a isoform X1 [K04345; EC 2.7.11.11]
akt2 (133441525): RAC-beta serine/threonine-protein kinase [K04456; EC 2.7.11.1]
akt3b (133446978): RAC-gamma serine/threonine-protein kinase [K04456; EC 2.7.11.1]
133459420: RAC-beta serine/threonine-protein kinase-like [K04456; EC 2.7.11.1]
133460147: RAC-beta serine/threonine-protein kinase-like [K04456; EC 2.7.11.1]
akt1 (133462884): RAC-alpha serine/threonine-protein kinase [K04456; EC 2.7.11.1]
akt3a (133464012): RAC-gamma serine/threonine-protein kinase isoform X1 [K04456; EC 2.7.11.1]
133447659: insulin-like [K04526]
ins (133459997): insulin [K04526]
133460155: insulin-like [K04526]
133452418: insulin receptor-like [K04527; EC 2.7.10.1]
insrb (133458429): insulin receptor b [K04527; EC 2.7.10.1]
sod2 (133464877): superoxide dismutase, Fe-Mn family [K04564; EC 1.15.1.1]
sod1 (133459341): superoxide dismutase, Cu-Zn family [K04565; EC 1.15.1.1]
rps6kb1b (133441625): ribosomal protein S6 kinase beta-1 isoform X1 [K04688; EC 2.7.11.1]
133449252: uncharacterized protein LOC133449252 [K04688; EC 2.7.11.1]
rps6kb1a (133459844): ribosomal protein S6 kinase beta-1 [K04688; EC 2.7.11.1]
igf1ra (133444270): insulin-like growth factor 1a receptor [K05087; EC 2.7.10.1]
133464921: insulin-like growth factor 1 receptor [K05087; EC 2.7.10.1]
igf1 (133424382): insulin-like growth factor I [K05459]
igf3 (133456311): insulin-like growth factor 3 [K05459]
133461891: histone deacetylase 1 isoform X1 [K06067; EC 3.5.1.98]
irs4b (133420029): insulin receptor substrate 2-A [K07187]
133425068: insulin receptor substrate 2-like isoform X1 [K07187]
irs2b (133445857): insulin receptor substrate 2 [K07187]
prkaa1 (133454998): 5'-AMP-activated protein kinase catalytic subunit alpha-1 [K07198; EC 2.7.11.31]
prkaa2 (133458313): 5'-AMP-activated protein kinase catalytic subunit alpha-2 [K07198; EC 2.7.11.31]
133450913: 5'-AMP-activated protein kinase subunit beta-1-like [K07199]
prkab1b (133451390): 5'-AMP-activated protein kinase subunit beta-1b [K07199]
prkab2 (133452651): 5'-AMP-activated protein kinase subunit beta-2 [K07199]
prkab1a (133455398): 5'-AMP-activated protein kinase subunit beta-1a isoform X1 [K07199]
133423738: 5'-AMP-activated protein kinase subunit gamma-2-like [K07200]
prkag3a (133424874): 5'-AMP-activated protein kinase subunit gamma-1 isoform X1 [K07200]
prkag3b (133446180): 5'-AMP-activated protein kinase subunit gamma-3b [K07200]
133448754: 5'-AMP-activated protein kinase subunit gamma-1-like [K07200]
133452735: 5'-AMP-activated protein kinase subunit gamma-1-like isoform X1 [K07200]
foxo1a (133441940): forkhead box protein O1 [K07201]
133459691: forkhead box protein O1 [K07201]
mtor (133457391): serine/threonine-protein kinase mTOR isoform X1 [K07203; EC 2.7.11.1]
rptor (133446846): regulatory-associated protein of mTOR isoform X1 [K07204]
zgc:55558 (133422137): GTPase KRas [K07827]
kras (133444386): GTPase KRas isoform X1 [K07827]
foxa2 (133462627): forkhead box protein A2, hepatocyte nuclear factor 3-beta [K08035]
adcy1a (133452758): adenylate cyclase type 1 isoform X1 [K08041; EC 4.6.1.1]
adcy2a (133426855): adenylate cyclase type 2 [K08042; EC 4.6.1.1]
adcy2b (133460481): adenylate cyclase type 2b isoform X1 [K08042; EC 4.6.1.1]
133424414: adenylate cyclase type 3-like [K08043; EC 4.6.1.1]
133440842: adenylate cyclase type 3-like [K08043; EC 4.6.1.1]
133464410: adenylate cyclase type 3-like [K08043; EC 4.6.1.1]
adcy5 (133445743): adenylate cyclase 5 [K08045; EC 4.6.1.1]
133456804: LOW QUALITY PROTEIN: adenylate cyclase type 6-like [K08046; EC 4.6.1.1]
adcy7 (133463928): adenylate cyclase type 7 isoform X1 [K08047; EC 4.6.1.1]
adcy8 (133452395): adenylate cyclase type 8 isoform X1 [K08048; EC 4.6.1.1]
si:dkey-206f10.1 (133464639): adenylate cyclase type 8 [K08048; EC 4.6.1.1]
133421617: adenylate cyclase type 9-like isoform X1 [K08049; EC 4.6.1.1]
adcy9a (133443967): adenylate cyclase type 9 [K08049; EC 4.6.1.1]
atg5 (133440335): autophagy protein 5 [K08339]
foxo3b (133418637): forkhead box protein O3B [K09408]
foxo6b (133460561): forkhead box protein O6b [K09408]
foxo3a (133462594): forkhead box protein O3a [K09408]
hspb6 (133428999): heat shock protein beta-6 isoform X1 [K09542]
133460285: alpha-crystallin B chain-like [K09542]
sirt1 (133463614): NAD-dependent protein deacetylase sirtuin 1 [K11411; EC 2.3.1.286]
si:ch73-335l21.1 (133419995): insulin receptor substrate 1-B [K16172]
si:ch211-284e13.4 (133459682): insulin receptor substrate 1-B [K16172]
akt1s1 (133421507): uncharacterized protein akt1s1 isoform X1 [K16184]
eif4ebp2 (133463434): eukaryotic translation initiation factor 4E binding protein 2 [K18644]
